Organism: Pan troglodytes

Ligands in cell-cell communication lists:
C1QA: listed by ConnectomeDB2025; inferred from the human pair; PMID 28325905
C1QB: listed by ConnectomeDB2025; inferred from the human pair; PMID 28325905
C1QC: listed by ConnectomeDB2025; inferred from the human pair; PMID 28325905
S100A9: listed by ConnectomeDB2025; inferred from the human pair; PMID 24216507

Receptor: CD33